EMBL GEMs Moritella dasanensis ArB 0140: Alternate Carbon Metabolism
Organism: Moritella dasanensis ArB 0140
84 reactions and 77 genes.
The model file names no subsystems; reactions are grouped by the subsystem or pathway that their identifiers have in BiGG, VMH, KEGG or MetaCyc, so a group may be only a fragment of its pathway.

1. Arabinose-5-phosphate isomerase, EC 5.3.1.13
   D-Ribulose 5-phosphate ⇌ D-Arabinose 5-phosphate  (cytosol)
   Genes: WP_017221704.1

2. Alpha-amylase
   1,4-alpha-D-glucan → Maltohexaose  (cytosol)
   Genes: WP_017220401.1

3. Amylomaltase (maltohexaose), EC 2.4.1.25
   Maltose + Maltohexaose → D-Glucose + Maltoheptaose  (cytosol)
   Genes: WP_017220848.1

4. Xylose isomerase, EC 5.3.1.5
   D-Glucose ⇌ D-Fructose  (cytosol)

5. Hexokinase (D-fructose:ATP), EC 2.7.1.4
   ATP + D-Fructose → ADP + D-Fructose 6-phosphate + H+  (cytosol)

6. D-fructose 6-phosphate phosphatase
   D-Fructose 6-phosphate + H2O → D-Fructose + Phosphate  (cytosol)
   Genes: WP_017219871.1

7. Maltodextrin glucosidase (maltoheptaose), EC 3.2.1.20
   H2O + Maltoheptaose → D-Glucose + Maltohexaose  (cytosol)
   Genes: WP_017220879.1 or WP_026006111.1

8. Maltodextrin glucosidase (maltohexaose), EC 3.2.1.20
   H2O + Maltohexaose → D-Glucose + Maltopentaose  (cytosol)
   Genes: WP_017220879.1 or WP_026006111.1

9. Amylomaltase (maltopentaose), EC 2.4.1.25
   Maltose + Maltopentaose → D-Glucose + Maltohexaose  (cytosol)
   Genes: WP_017220848.1

10. Maltodextrin phosphorylase (maltohexaose), EC 2.4.1.1
   Maltohexaose + Phosphate ⇌ D-Glucose 1-phosphate + Maltopentaose  (cytosol)
   Genes: WP_017220849.1

11. Maltodextrin phosphorylase (maltopentaose), EC 2.4.1.1
   Maltopentaose + Phosphate ⇌ D-Glucose 1-phosphate + Maltotetraose  (cytosol)
   Genes: WP_017220849.1

12. Maltodextrin phosphorylase (maltoheptaose), EC 2.4.1.1
   Maltoheptaose + Phosphate ⇌ D-Glucose 1-phosphate + Maltohexaose  (cytosol)
   Genes: WP_017220849.1

13. Phosphoglucomutase, EC 5.4.2.5
   D-Glucose 1-phosphate ⇌ D-Glucose 6-phosphate  (cytosol)
   Genes: WP_017219790.1 or WP_017219954.1 or WP_017220064.1

14. Amylomaltase (maltotetraose), EC 2.4.1.25
   Maltose + Maltotetraose → D-Glucose + Maltopentaose  (cytosol)
   Genes: WP_017220848.1

15. Maltodextrin glucosidase (maltopentaose), EC 3.2.1.74
   H2O + Maltopentaose → D-Glucose + Maltotetraose  (cytosol)
   Genes: WP_017220879.1 or WP_026006111.1

16. Maltodextrin glucosidase (maltotetraose)
   H2O + Maltotetraose → D-Glucose + Maltotriose  (cytosol)
   Genes: WP_017220879.1 or WP_026006111.1

17. Amylomaltase (maltotriose), EC 2.4.1.25
   Maltose + Maltotriose → D-Glucose + Maltotetraose  (cytosol)
   Genes: WP_017220848.1

18. Maltodextrin glucosidase (maltotriose), EC 3.2.1.20
   H2O + Maltotriose → D-Glucose + Maltose  (cytosol)
   Genes: WP_017220879.1 or WP_026006111.1

19. Maltose trehalose isomerase, EC 5.4.99.16
   Trehalose ⇌ Maltose  (cytosol)
   Genes: WP_085984822.1

20. Alpha-amylase (periplasm)
   1,4-alpha-D-glucan → Maltohexaose  (periplasm)
   Genes: WP_017219930.1

21. N-acetylmuramate 6-phosphate hydrolase, EC 4.2.1.126
   N-acetylmuramate 6-phosphate + H2O → N-Acetyl-D-glucosamine 6-phosphate + D-Lactate  (cytosol)
   Genes: WP_017219882.1

22. N-acetylglucosamine-6-phosphate deacetylase, EC 3.5.1.25
   N-Acetyl-D-glucosamine 6-phosphate + H2O → Acetate + D-Glucosamine 6-phosphate  (cytosol)
   Genes: WP_017220790.1

23. Glucosamine-6-phosphate deaminase, EC 3.5.99.6
   D-Glucosamine 6-phosphate + H2O → D-Fructose 6-phosphate + Ammonium  (cytosol)
   Genes: WP_017220789.1

24. Alcohol dehydrogenase (glycerol), EC 1.1.1.72
   D-Glyceraldehyde + H+ + NADH ⇌ Glycerol + NAD+  (cytosol)
   Genes: WP_017219880.1 or WP_017222452.1 or (WP_017219741.1 and WP_017220067.1)

25. Glycerol dehydrogenase, EC 1.1.1.6
   Glycerol + NAD+ → Dihydroxyacetone + H+ + NADH  (cytosol)
   Genes: WP_017220592.1

26. Glycerol kinase, EC 2.7.1.30
   ATP + Glycerol → ADP + Glycerol 3-phosphate + H+  (cytosol)
   Genes: WP_017219719.1

27. Glycerol-3-phosphate dehydrogenase (NADP), EC 1.1.1.94
   Glycerol 3-phosphate + NADP+ ⇌ Dihydroxyacetone phosphate + H+ + NADPH  (cytosol)
   Genes: WP_026006194.1

28. Alkaline phosphatase, EC 3.1.3.2
   Dihydroxyacetone phosphate + H2O → Dihydroxyacetone + Phosphate  (cytosol)
   Genes: WP_026006011.1

29. Tagatose-bisphosphate aldolase, EC 4.1.2.40
   D-Tagatose 1,6-biphosphate ⇌ Dihydroxyacetone phosphate + Glyceraldehyde 3-phosphate  (cytosol)

30. Glycerol-3-phosphatase, EC 3.1.3.21
   Glycerol 3-phosphate + H2O → Glycerol + Phosphate  (cytosol)
   Genes: WP_017219871.1

31. Alcohol dehydrogenase (butanol), EC 1.1.1, 1.1.1.-
   NAD+ + Butanol ⇌ Butanal + H+ + NADH  (cytosol)
   Genes: WP_017219880.1 or WP_017221809.1

32. Aldehyde dehydrogenase (propanal, NADP)
   H2O + NADP+ + Propanal → 2 H+ + NADPH + Propionate (n-C3:0)  (cytosol)
   Genes: WP_017221526.1

33. Acetate-CoA ligase (ADP-forming), EC 6.2.1.13
   ATP + CoA + Propionate (n-C3:0) → ADP + Phosphate + Propanoyl-CoA  (cytosol)
   Genes: WP_017223156.1

34. 2-methylcitrate synthase, EC 2.3.3.5
   H2O + Oxaloacetate + Propanoyl-CoA → 2-Methylcitrate + CoA + H+  (cytosol)
   Genes: WP_017219619.1

35. 2-methylcitrate dehydratase, EC 4.2.1.79
   2-Methylcitrate → Cis-2-Methylaconitate + H2O  (cytosol)

36. 2-methylisocitrate dehydratase, EC 4.2.1.99
   Cis-2-Methylaconitate + H2O ⇌ Methylisocitrate  (cytosol)
   Genes: WP_017219620.1 or WP_017221759.1

37. Methylisocitrate lyase, EC 4.1.3.30
   Methylisocitrate ⇌ Pyruvate + Succinate  (cytosol)
   Genes: WP_017219618.1

38. 3-oxoacid CoA-transferase (Succinyl-CoA: 3-methylbutanoate)
   Succinyl-CoA + 3-Methylbutanoic acid ⇌ Succinate + Isovaleryl-CoA  (cytosol)
   Genes: WP_017221430.1

39. 4-methyl-2-oxopentaoate dehydrogenase (ferredoxin)
   4-Methyl-2-oxopentanoate + CoA + Ferredoxin (oxidized form 4:2) ⇌ CO2 + H+ + Isovaleryl-CoA + Ferredoxin (reduced form 4:2)  (cytosol)

40. Phosphate acetyltransferase, EC 2.3.1.8
   Phosphate + Propanoyl-CoA → CoA + Propanoyl phosphate  (cytosol)
   Genes: WP_017220614.1

41. Propionate kinase, EC 2.7.2.15
   ADP + Propanoyl phosphate ⇌ ATP + Propionate (n-C3:0)  (cytosol)

42. L-fucose isomerase, EC 5.3.1.3
   D Arabinose ⇌ D-Ribulose  (cytosol)
   Genes: WP_017221888.1

43. Arginine deiminase, EC 3.5.3.6
   L-Arginine + H2O → L-Citrulline + Ammonium  (cytosol)
   Genes: WP_017220666.1

44. 3,5-cyclic-nucleotide phosphodiesterase
   H2O + Cyclic diguanosine monophosphate → H+ + 5-Phosphoguanylyl(3->5)guanosine  (cytosol)
   Genes: WP_017219803.1 or WP_017220433.1 or WP_017220583.1 or WP_017221983.1 or WP_017222355.1 or WP_017222373.1 or WP_017222542.1 or WP_017222621.1 or WP_026006116.1 or WP_033197525.1 or WP_033197586.1

45. Diacetylchitobiose-6-phosphate hydrolase
   Diacetylchitobiose-6-phosphate + H2O → N-Acetyl-D-glucosamine + N-Acetyl-D-glucosamine 6-phosphate  (cytosol)

46. Fatty acid oxidation (Butanoyl-CoA )
   Butanoyl-CoA + FAD + H2O + NAD+ → Acetoacetyl-CoA + FADH2 + H+ + NADH  (cytosol)
   Genes: WP_017221952.1 and WP_017223439.1

47. Fructose-1-phosphate kinase, EC 2.7.1.56
   ATP + D-Fructose 1-phosphate → ADP + D-Fructose 1,6-bisphosphate + H+  (cytosol)
   Genes: WP_017223099.1

48. Glycerol-2-phosphate phosphatase, EC 3.1.3.19
   Glycerol 2-phosphate + H2O → Glycerol + Phosphate  (cytosol)
   Genes: WP_017221941.1

49. Galactitol-1-phosphate dehydrogenase, EC 1.1.1.251, 1.1.1.
   Galactitol 1-phosphate + NAD+ ⇌ H+ + NADH + D-Tagatose 6-phosphate  (cytosol)

50. Phosphofructokinase, EC 2.7.1.56
   ATP + D-Tagatose 6-phosphate → ADP + H+ + D-Tagatose 1,6-biphosphate  (cytosol)
   Genes: WP_017223099.1 or WP_026006231.1

51. Gluconokinase, EC 2.7.1.12
   ATP + D-Gluconate → 6-Phospho-D-gluconate + ADP + H+  (cytosol)
   Genes: WP_026006099.1

52. Hydroxypyruvate reductase (NADH), EC 1.1.1.81
   H+ + Hydroxypyruvate + NADH → (R)-Glycerate + NAD+  (cytosol)
   Genes: WP_017220398.1

53. Ketoinositol reductase
   Myo-Inositol + NADP+ ⇌ H+ + NADPH + 2-Inosose  (cytosol)
   Genes: WP_017220138.1

54. Lactaldehyde dehydrogenase, EC 1.2.1.22
   H2O + L-Lactaldehyde + NAD+ → 2 H+ + L-Lactate + NADH  (cytosol)
   Genes: WP_017223122.1

55. Malate decarboxylating oxidoreductase (decarboxylating), EC 1.1.1.83
   D-Malate + NAD+ → CO2 + NADH + Pyruvate  (cytosol)

56. Methylmalonyl-CoA mutase
   Succinyl-CoA → (S)-Methylmalonyl-CoA  (cytosol)
   Genes: WP_017219800.1

57. 2-Oxobutanoate formate lyase, EC 2.3.1.54
   2-Oxobutanoate + CoA → Formate + Propanoyl-CoA  (cytosol)
   Genes: WP_017221609.1 or WP_017223757.1 or (WP_017223757.1 and WP_017223758.1) or (WP_017221609.1 and WP_017223757.1 and WP_017223758.1)

58. Ring 1,2-phenylacetyl-CoA epoxidase (NADPH)
   H+ + NADPH + O2 + Phenylacetyl-CoA → H2O + NADP+ + Ring 1,2-epoxyphenylacetyl-CoA  (cytosol)

59. Ring 1,2-epoxyphenylacetyl-CoA isomerase (oxepin-CoA forming)
   Ring 1,2-epoxyphenylacetyl-CoA ⇌ 2-oxepin-2(3H)-ylideneacetyl-CoA  (cytosol)
   Genes: WP_017222760.1

60. Oxepin-CoA hydrolase/ 3-oxo-5,6-dehydrosuberyl-CoA semialdehyde dehydrogenase (NADP+)
   2-oxepin-2(3H)-ylideneacetyl-CoA + 2 H2O + NADP+ → 3-oxo-5,6-dehydrosuberyl-CoA + 2 H+ + NADPH  (cytosol)

61. 3-oxo-5,6-dehydrosuberyl-CoA thiolase, EC 2.3.1.223
   3-oxo-5,6-dehydrosuberyl-CoA + CoA → 2,3-dehydroadipyl-CoA + Acetyl-CoA  (cytosol)

62. 2,3-dehydroadipyl-CoA hydratase, EC 4.2.1.17
   2,3-dehydroadipyl-CoA + H2O ⇌ (3S)-3-Hydroxyadipyl-CoA  (cytosol)
   Genes: WP_017220387.1 or WP_017221604.1 or WP_017223439.1

63. 3-hydroxyadipyl-CoA dehydrogenase (NAD+), EC 1.1.1.35
   (3S)-3-Hydroxyadipyl-CoA + NAD+ ⇌ H+ + NADH + 3-Oxoadipyl-CoA  (cytosol)

64. Phosphoglycolate phosphatase, EC 3.1.3.18
   2-Phosphoglycolate + H2O → Glycolate + Phosphate  (cytosol)
   Genes: WP_017219642.1 or WP_017220064.1 or WP_017221792.1 or WP_017222551.1

65. Phosphopentomutase, EC 5.4.2, 5.4.2.2, 5.4.2.7
   Alpha-D-Ribose 1-phosphate ⇌ Alpha-D-Ribose 5-phosphate  (cytosol)
   Genes: WP_017221005.1

66. Ribose 5-phosphate phosphatase
   H2O + Alpha-D-Ribose 5-phosphate → Phosphate + D-Ribose  (cytosol)
   Genes: WP_017219871.1

67. Ribokinase, EC 2.7.1.15
   ATP + D-Ribose → ADP + H+ + Alpha-D-Ribose 5-phosphate  (cytosol)
   Genes: WP_017221122.1

68. Phosphopentomutase 2 (deoxyribose), EC 5.4.2.7
   2-Deoxy-D-ribose 1-phosphate ⇌ 2-Deoxy-D-ribose 5-phosphate  (cytosol)
   Genes: WP_017221005.1

69. Deoxyribose-phosphate aldolase, EC 4.1.2.4
   2-Deoxy-D-ribose 5-phosphate → Acetaldehyde + Glyceraldehyde 3-phosphate  (cytosol)
   Genes: WP_017220773.1

70. Aldehyde dehydrogenase (acetaldehyde, NAD), EC 1.2.1.5
   Acetaldehyde + H2O + NAD+ → Acetate + 2 H+ + NADH  (cytosol)
   Genes: WP_017220578.1 or WP_017221476.1 or WP_017221526.1 or WP_017223668.1

71. Aldehyde dehydrogenase (acetaldehyde, NADP), EC 1.2.1.5
   Acetaldehyde + H2O + NADP+ → Acetate + 2 H+ + NADPH  (cytosol)
   Genes: WP_017221526.1

72. Sucrose hydrolyzing enzyme, EC 3.2.1.48
   H2O + Sucrose → D-Fructose + D-Glucose  (cytosol)
   Genes: WP_026006111.1

73. Taurine dioxygenase, EC 1.14.11.17
   2-Oxoglutarate + O2 + Taurine → Aminoacetaldehyde + CO2 + H+ + Sulfite + Succinate  (cytosol)
   Genes: WP_017222549.1

74. Trehalose-6-phosphate hydrolase, EC 3.2.1.93
   H2O + Alpha,alpha'-Trehalose 6-phosphate → D-Glucose 6-phosphate + D-Glucose  (cytosol)
   Genes: WP_017222139.1

75. UDP-N-acetyl-D-galactosamine pyrophosphohydrolase (periplasm), EC 3.6.1.45
   H2O + UDP-N-acetyl-D-galactosamine → N-Acetyl-D-galactosamine 1-phosphate + 2 H+ + UMP  (periplasm)
   Genes: WP_017221115.1

76. UDP-N-acetyl-D-glucosamine pyrophosphohydrolase (periplasm), EC 3.6.1.45
   H2O + UDP-N-acetyl-D-glucosamine → N-Acetyl-D-glucosamine 1-phosphate + 2 H+ + UMP  (periplasm)
   Genes: WP_017221115.1

77. UDPglucose 4-epimerase, EC 5.1.3.2
   UDPglucose ⇌ UDPgalactose  (cytosol)
   Genes: WP_017221064.1 or WP_026006130.1

78. UDPgalactose pyrophosphohydrolase, EC 3.6.1.45
   H2O + UDPgalactose → Alpha-D-Galactose 1-phosphate + 2 H+ + UMP  (periplasm)
   Genes: WP_017221115.1

79. UDPglucose pyrophosphohydrolase, EC 3.6.1.9
   H2O + UDPglucose → D-Glucose 1-phosphate + 2 H+ + UMP  (periplasm)
   Genes: WP_017221115.1

80. UDP-D-glucuronate pyrophosphohydrolase (periplasm)
   H2O + UDP-D-glucuronate → D-Glucuronate 1-phosphate + 2 H+ + UMP  (periplasm)
   Genes: WP_017221115.1

81. Xylose isomerase, EC 5.3.1.5
   D-Xylose ⇌ D-Xylulose  (cytosol)

82. Xylulokinase, EC 2.7.1.17
   ATP + D-Xylulose → ADP + H+ + D-Xylulose 5-phosphate  (cytosol)
   Genes: WP_017222829.1

83. Hexokinase (D-mannose:ATP), EC 2.7.1.7
   ATP + D-Mannose → ADP + H+ + D-Mannose 6-phosphate  (cytosol)

84. Mannose 6-phosphate phosphatase
   H2O + D-Mannose 6-phosphate → D-Mannose + Phosphate  (cytosol)
   Genes: WP_017219871.1 or WP_017220657.1

Genes: WP_017221704.1, WP_017220401.1, WP_017219930.1, WP_017223156.1, WP_017219882.1, WP_017220790.1, WP_017219880.1, WP_017222452.1, WP_017219741.1, WP_017220067.1, WP_017221809.1, WP_017220578.1, WP_017221476.1, WP_017221526.1, WP_017223668.1, WP_026006011.1, WP_017220848.1, WP_017221888.1, WP_017220666.1, WP_017219803.1, WP_017220433.1, WP_017220583.1, WP_017221983.1, WP_017222355.1, WP_017222373.1, WP_017222542.1, WP_017222621.1, WP_026006116.1, WP_033197525.1, WP_033197586.1, WP_017220387.1, WP_017221604.1, WP_017223439.1, WP_017220773.1, WP_017219871.1, WP_017221952.1, WP_017223099.1, WP_017221941.1, WP_026006194.1, WP_017220789.1, WP_017220592.1, WP_017219719.1, WP_026006099.1, WP_017220398.1, WP_017220138.1, WP_017223122.1, WP_017219618.1, WP_017219619.1, WP_017219620.1, WP_017221759.1, WP_017220879.1, WP_026006111.1, WP_017220849.1, WP_017219800.1, WP_017220657.1, WP_085984822.1, WP_017221609.1, WP_017223757.1, WP_017223758.1, WP_017221430.1, WP_026006231.1, WP_017219642.1, WP_017220064.1, WP_017221792.1, WP_017222551.1, WP_017219790.1, WP_017219954.1, WP_017221005.1, WP_017220614.1, WP_017221122.1, WP_017222760.1, WP_017222549.1, WP_017222139.1, WP_017221115.1, WP_017221064.1, WP_026006130.1, WP_017222829.1